One subsystem of EMBL GEMs Amycolatopsis nigrescens CSC17Ta 90, a genome-scale metabolic model of Amycolatopsis nigrescens CSC17Ta 90: 7 reactions and 9 genes.
The model file names no subsystems; reactions are grouped by the subsystem or pathway that their identifiers have in BiGG, VMH, KEGG or MetaCyc, so a group may be only a fragment of its pathway.

reaction | equation | compartment | EC | gene rule | PMID
Isocitrate lyase | Isocitrate → Glyoxylate + Succinate | cytosol | 4.1.3.1 | WP_020671062.1 | -
Malate synthase | Acetyl-CoA + Glyoxylate + H2O → Coenzyme A + H+ + L-Malate | cytosol | 2.3.3.9 | WP_020671063.1 or WP_026360974.1 | -
Malic enzyme (NAD) | L-Malate + Nicotinamide adenine dinucleotide → CO2 + Nicotinamide adenine dinucleotide - reduced + Pyruvate | cytosol | 1.1.1.39 | WP_020670544.1 | -
Malic enzyme (NADP) | L-Malate + Nicotinamide adenine dinucleotide phosphate → CO2 + Nicotinamide adenine dinucleotide phosphate - reduced + Pyruvate | cytosol | 1.1.1.40 | WP_020669954.1 or WP_020670544.1 | -
Inorganic diphosphatase | H2O + Diphosphate → H+ + 2 Phosphate | cytosol | 3.6.1.1 | WP_020666984.1 or WP_020669730.1 or WP_020670335.1 | -
Inorganic triphosphatase | H2O + Inorganic triphosphate → H+ + Phosphate + Diphosphate | cytosol | 3.6.1.25 | WP_020666984.1 or WP_020670335.1 | -
Phosphoenolpyruvate carboxykinase | ATP + Oxaloacetate → ADP + CO2 + Phosphoenolpyruvate | cytosol | 4.1.1.49 | WP_026360553.1 | -

Subsystem: Anaplerotic Reactions